Phytohormone action > signalling peptides > NCRP (non-cysteine-rich-peptide) category > CIF-peptide activity > CIF/TWS1-peptide receptor (GSO)
Glycine max, MapMan bin assignment (MapMan store resource 533)

Identifier: 11.10.1.4.3
Parent bin: Phytohormone action > signalling peptides > NCRP (non-cysteine-rich-peptide) category > CIF-peptide activity

Genes assigned to this bin (7):
LOC100779315, LOC100785174, LOC100797153, LOC100801889, LOC100802757, LOC100818792, LOC100819046
